Cell division > cell cycle organisation > chromosome segregation > microtubule destabilizing motor protein (Kinesin-13)
Manihot esculenta, MapMan bin assignment (MapMan store resource 540)

Identifier: 13.2.3.4
Parent bin: Cell division > cell cycle organisation > chromosome segregation

Genes assigned to this bin (5):
LOC110613061, manes.11g044700, LOC110602321, LOC110611714, LOC110611789
